Streptomycin biosynthesis - Flagellimonas alginilytica
KEGG pathway faj00521
Organism: Flagellimonas alginilytica (Prokaryotes > Bacteria > Bacteroidota > Flagellimonas)
Projected from a reference pathway through KEGG orthologs, so not all of it need apply to this organism.
Only part of this genome's gene assignments is listed here.
Class: Metabolism > Biosynthesis of other secondary metabolites

Streptomycin is an aminocyclitol-aminoglycoside antibiotic produced by Streptomyces griseus. Streptomycin consists of aminocyclitol (streptidine), 6-deoxyhexose (streptose), and N-methyl-L-glucosamine moieties, which are formed by independent biosynthetic pathways. All of the moieties are derived from D-glucose. The streptidine moiety is synthesized via myo-inositol, which is then oxidized at C-1 and transaminated to give scyllo-inosamine. After phosphorylation, the compound is transamidinated by arginine. The same procedure is repeated at the C-3 position. The streptose moiety is made from D-glucose via a dTDP-glucose pathway. The exact biosynthetic route for the N-methyl-L-glucosamine moiety is unknown, though the biosynthetic gene cluster have been proposed.

## Reactions
D-Glucose 1-phosphate <=> D-Glucose 6-phosphate (R08639, EC 5.4.2.2). Catalysed by phosphoglucomutase: ABTP35_00310.
D-Glucose => D-Glucose 6-phosphate. ATP + D-Glucose <=> ADP + D-Glucose 6-phosphate (R00299, EC 2.7.1.2). Catalysed by glucokinase: ABTP35_13830.
